Organism: Digitaria exilis
Source: MapMan bin assignment (PLAZA 5.0)

Genes assigned to this bin (2):
- Dexi6B01G0004320
- Dexi6A01G0004650

MapMan bin: RNA biosynthesis > RNA polymerase II-dependent transcription > transcription elongation > PAF1C transcription initiation and elongation complex > component ELF7/PAF1
Identifier: 15.3.5.1.1
Parent bin: RNA biosynthesis > RNA polymerase II-dependent transcription > transcription elongation > PAF1C transcription initiation and elongation complex
